A KEGG organism pathway
Organism: Flammeovirga pectinis (Prokaryotes > Bacteria > Bacteroidota > Flammeovirga)
Genes are placed on KEGG's reference pathway by orthology. The organism may not use every step.
Only part of this genome's gene assignments is listed here.

Reactions
* Phenylpyruvate <=> L-Phenylalanine. L-Phenylalanine + 2-Oxoglutarate <=> Phenylpyruvate + L-Glutamate (R00694, EC 2.6.1.1, 2.6.1.9). Catalysed by aspartate aminotransferase: EI427_20555; histidinol-phosphate aminotransferase: hisC (EI427_04205).
* Phenylpyruvate => 2-Hydroxyphenylacetate. Phenylpyruvate + Oxygen <=> 2-Hydroxyphenylacetate + CO2 (R01372, EC 1.13.11.27). Catalysed by 4-hydroxyphenylpyruvate dioxygenase: hppD (EI427_09555).
* L-Phenylalanine => L-Tyrosine. Tetrahydrobiopterin + L-Phenylalanine + Oxygen <=> Dihydrobiopterin + L-Tyrosine + H2O (R01795, EC 1.14.16.1). Catalysed by phenylalanine-4-hydroxylase: phhA (EI427_07210).

The pathway described above: Phenylalanine metabolism - Flammeovirga pectinis
KEGG pathway fll00360
Class: Metabolism > Amino acid metabolism
